# mRNA surveillance pathway - Oncorhynchus nerka (sockeye salmon)
KEGG pathway one03015
Organism: Oncorhynchus nerka (sockeye salmon) (Eukaryotes > Animals > Fishes > other Teleostei)
Projected from a reference pathway through KEGG orthologs, so not all of it need apply to this organism.
Class: Genetic Information Processing > Translation

The mRNA surveillance pathway is a quality control mechanism that detects and degrades abnormal mRNAs. These pathways include nonsense-mediated mRNA decay (NMD), nonstop mRNA decay (NSD), and no-go decay (NGD). NMD is a mechanism that eliminates mRNAs containing premature translation-termination codons (PTCs). In vertebrates, PTCs trigger efficient NMD when located upstream of an exon junction complex (EJC). Upf3, together with Upf1 and Upf2, may signal the presence of the PTC to the 5'end of the transcript, resulting in decapping and rapid exonucleolytic digestion of the mRNA. In the NSD pathway, which targets mRNAs lacking termination codons, the ribosome is believed to translate through the 3' untranslated region and stall at the end of the poly(A) tail. NSD involves an eRF3-like protein, Ski7p, which is hypothesized to bind the empty A site of the ribosome and recruit the exosome to degrade the mRNA from the 3' end. NGD targets mRNAs with stalls in translation elongation for endonucleolytic cleavage in a process involving the Dom34 and Hbs1 proteins.

Interactions and regulation (reference wiring, genes placed by orthology):
  115129506 [NCBP1]/115130754 [NCBP1] binds ncbp2 and 115103240 [UPF1] group (115103240 [UPF1], 115108174 [UPF1], 115109140 [UPF1], 115114229 [UPF1]).
  115109373 [NUDT21]/115112297 [NUDT21]/115112341 [NUDT21] binds 115112429 [CPSF6_7]/115113714 [CPSF6_7].
  115129477 [CLP1]/115131167 [CLP1] binds pcf11.
  The complex of fip1l1a/115147057 [FIP1L1] + cpsf3 + 115107910 [CPSF2]/115139159 [CPSF2] + 115128519 [CPSF1]/115131481 [CPSF1] binds the complex of wdr33 + wdr82/115142893 [WDR82] + ppp1cab group (ppp1cab, 115107934 [PPP1C], 115110748 [PPP1C], 115110751 [PPP1C], 115111486 [PPP1C], 115133623 [PPP1C], 115138158 [PPP1C], 115139176 [PPP1C], 115139920 [PPP1C]) + ssu72/115139412 [SSU72].
  115101329 [NXF]/115130950 [NXF]/115135610 [NXF] binds nxt2.
  sympk binds the complex of cstf1 + cstf2/115129385 [CSTF2].
  115105761 [MSI] group (115105761 [MSI], 115108198 [MSI], 115109170 [MSI], 115111502 [MSI], 115135728 [MSI], 115136632 [MSI], 115139939 [MSI], 115141629 [MSI], 115143015 [MSI]) binds pabpc1l group (pabpc1l, pabpc1b, pabpc4, 115127676 [PABPC], 115138412 [PABPC]).
  115105788 [ETF1] group (115105788 [ETF1], 115115814 [ETF1], 115130581 [ETF1], 115135701 [ETF1]) binds the complex of 115103240 [UPF1] group + 115106890 [UPF2]/115133226 [UPF2] + upf3a group (upf3a, upf3b, 115125452 [UPF3], 115129587 [UPF3]).
  The complex of 115103240 [UPF1] group + 115106890 [UPF2]/115133226 [UPF2] + upf3a group binds gspt1 group (gspt1, 115104358 [ERF3], 115110834 [ERF3], 115112904 [ERF3]).
  gspt1 group binds pabpc1l group.
  smg7/115114401 [SMG7] binds 115104259 [SMG5]/115141107 [SMG5] and 115103240 [UPF1] group.
  115104259 [SMG5]/115141107 [SMG5] binds 115103240 [UPF1] group.
  ppp2cb group (ppp2cb, ppp2r1bb, ppp2r2ab, ppp2r2d, ppp2r3b, ppp2r3c, ppp2r5a, ppp2r5b, ppp2r5e, ppp2r5eb, 115105285 [PPP2C], 115112011 [PPP2C], 115120489 [PPP2C], 115129206 [PPP2C], 115136183 [PPP2C], 115147121 [PPP2C], 115141477 [PPP2R1], 115105237 [PPP2R2], 115111558 [PPP2R2], 115113211 [PPP2R2], 115127704 [PPP2R2], 115130555 [PPP2R2], 115136218 [PPP2R2], 115139995 [PPP2R2], 115134165 [PPP2R3], 115107967 [PPP2R5], 115113305 [PPP2R5], 115118565 [PPP2R5], 115135219 [PPP2R5], 115138229 [PPP2R5], 115139667 [PPP2R5], 115146444 [PPP2R5]) binds 115104259 [SMG5]/115141107 [SMG5] and 115125415 [SMG6]/115146859 [SMG6].
  115125415 [SMG6]/115146859 [SMG6] binds 115103240 [UPF1] group.
  115125911 [HBS1] binds pelo.

Genes:
  115101329: nuclear RNA export factor 1-like [K14284]
  sympk (115101386): symplekin isoform X1 [K06100]
  pabpc1l (115102043): embryonic polyadenylate-binding protein-like isoform X1 [K13126]
  115102413: partner of Y14 and mago B [K14294]
  115102464: ATP-dependent RNA helicase DDX19A-like isoform X1 [K18655; EC 5.6.2.7]
  115102708: TAR DNA-binding protein 43-like [K23600]
  acin1a (115102779): LOW QUALITY PROTEIN: apoptotic chromatin condensation inducer in the nucleus-like [K12875]
  smg7 (115103113): protein SMG7 isoform X1 [K14409]
  115103240: regulator of nonsense transcripts 1-like isoform X1 [K14326; EC 5.6.2.5, 5.6.2.3]
  115103789: THO complex subunit 4-like [K12881]
  115103982: eukaryotic initiation factor 4A-III [K13025; EC 5.6.2.7]
  115104070: LOW QUALITY PROTEIN: protein CASC3-like [K14323]
  115104237: RNA-binding protein 8A-like isoform X1 [K12876]
  115104259: protein SMG5-like [K11125]
  115104358: eukaryotic peptide chain release factor GTP-binding subunit ERF3A-like [K03267]
  115104850: polyadenylate-binding protein 2-B-like isoform X1 [K14396]
  115105237: serine/threonine-protein phosphatase 2A 55 kDa regulatory subunit B beta isoform-like isoform X1 [K04354]
  115105285: serine/threonine-protein phosphatase 2A catalytic subunit alpha isoform-like [K04382; EC 3.1.3.16]
  115105761: RNA-binding protein Musashi homolog 2 isoform X1 [K14411]
  115105788: eukaryotic peptide chain release factor subunit 1-like [K03265]
  rnps1 (115106430): RNA-binding protein with serine-rich domain 1 isoform X1 [K14325]
  pelo (115106717): protein pelota homolog isoform X1 [K06965]
  ppp1cab (115106722): serine/threonine-protein phosphatase alpha-2 isoform-like [K06269; EC 3.1.3.16]
  pcf11 (115106806): pre-mRNA cleavage complex 2 protein Pcf11 isoform X1 [K14400]
  115106890: regulator of nonsense transcripts 2-like isoform X1 [K14327]
  upf3a (115107515): LOW QUALITY PROTEIN: regulator of nonsense transcripts 3A-like [K14328]
  115107519: poly(A) polymerase type 3-like isoform X1 [K14376; EC 2.7.7.19]
  ppp2r5a (115107584): serine/threonine-protein phosphatase 2A 56 kDa regulatory subunit alpha isoform-like [K11584]
  115107910: cleavage and polyadenylation specificity factor subunit 2-like [K14402]
  115107934: serine/threonine-protein phosphatase PP1-beta catalytic subunit-like [K06269; EC 3.1.3.16]
  115107967: serine/threonine-protein phosphatase 2A 56 kDa regulatory subunit gamma isoform-like isoform X1 [K11584]
  115108174: regulator of nonsense transcripts 1-like isoform X1 [K14326; EC 5.6.2.5, 5.6.2.3]
  115108198: DAZ-associated protein 1-like isoform X1 [K14411]
  magoh (115108626): protein mago nashi homolog [K12877]
  115109140: regulator of nonsense transcripts 1 isoform X1 [K14326; EC 5.6.2.5, 5.6.2.3]
  115109170: DAZ-associated protein 1-like isoform X1 [K14411]
  115109373: cleavage and polyadenylation specificity factor subunit 5 [K14397]
  fus (115109995): RNA-binding protein FUS isoform X1 [K13098]
  115110185: protein CASC3-like isoform X1 [K14323]
  115110661: THO complex subunit 4-like [K12881]
  alyref (115110685): THO complex subunit 4-like isoform X1 [K12881]
  115110748: serine/threonine-protein phosphatase alpha-2 isoform-like [K06269; EC 3.1.3.16]
  115110751: serine/threonine-protein phosphatase alpha-2 isoform-like [K06269; EC 3.1.3.16]
  115110834: eukaryotic peptide chain release factor GTP-binding subunit ERF3A-like isoform X1 [K03267]
  115111486: serine/threonine-protein phosphatase PP1-gamma catalytic subunit [K06269; EC 3.1.3.16]
  115111502: RNA-binding protein Musashi homolog 1 isoform X1 [K14411]
  115111558: serine/threonine-protein phosphatase 2A 55 kDa regulatory subunit B alpha isoform [K04354]
  115112011: serine/threonine-protein phosphatase 2A catalytic subunit beta isoform-like [K04382; EC 3.1.3.16]
  115112159: embryonic polyadenylate-binding protein 2-B-like isoform X1 [K14396]
  115112297: cleavage and polyadenylation specificity factor subunit 5-like [K14397]
  115112341: cleavage and polyadenylation specificity factor subunit 5-like [K14397]
  115112429: cleavage and polyadenylation specificity factor subunit 7-like isoform X1 [K14398]
  115112904: eukaryotic peptide chain release factor GTP-binding subunit ERF3A-like [K03267]
  115113211: serine/threonine-protein phosphatase 2A 55 kDa regulatory subunit B delta isoform-like [K04354]
  115113305: serine/threonine-protein phosphatase 2A 56 kDa regulatory subunit delta isoform-like [K11584]
  115113576: embryonic polyadenylate-binding protein 2-B-like isoform X1 [K14396]
  115113714: cleavage and polyadenylation specificity factor subunit 7-like isoform X1 [K14398]
  wdr33 (115114072): pre-mRNA 3' end processing protein WDR33 isoform X1 [K15542]
  115114229: regulator of nonsense transcripts 1-like isoform X1 [K14326; EC 5.6.2.5, 5.6.2.3]
  115114401: protein SMG7-like isoform X1 [K14409]
  acin1 (115114677): apoptotic chromatin condensation inducer in the nucleus isoform X1 [K12875]
  115115814: eukaryotic peptide chain release factor subunit 1-like [K03265]
  115116443: RNA-binding protein with serine-rich domain 1-like [K14325]
  ppp2cb (115118419): serine/threonine-protein phosphatase 2A catalytic subunit beta isoform [K04382; EC 3.1.3.16]
  115118565: serine/threonine-protein phosphatase 2A 56 kDa regulatory subunit gamma isoform-like isoform X1 [K11584]
  nxt2 (115118693): NTF2-related export protein 2-like [K14285]
  pabpc1b (115118829): polyadenylate-binding protein 1-like [K13126]
  rnmt (115120461): mRNA cap guanine-N7 methyltransferase [K00565; EC 2.1.1.56]
  115120489: serine/threonine-protein phosphatase 2A catalytic subunit alpha isoform-like [K04382; EC 3.1.3.16]
  ppp2r2ab (115123786): serine/threonine-protein phosphatase 2A 55 kDa regulatory subunit B alpha isoform-like [K04354]
  115123845: histone deacetylase complex subunit SAP18-like [K14324]
  ncbp2 (115124158): nuclear cap-binding protein subunit 2 [K12883]
  cstf1 (115124677): cleavage stimulation factor subunit 1 [K14406]
  115125415: telomerase-binding protein EST1A-like [K11124; EC 3.1.-.-]
  115125452: regulator of nonsense transcripts 3A-like isoform X1 [K14328]
  115125911: nascent polypeptide-associated complex subunit alpha, muscle-specific form-like [K14416]
  115127676: polyadenylate-binding protein 1 [K13126]
  115127704: serine/threonine-protein phosphatase 2A 55 kDa regulatory subunit B beta isoform-like [K04354]
  115128519: LOW QUALITY PROTEIN: cleavage and polyadenylation specificity factor subunit 1-like [K14401]
  ppp2r3b (115128808): serine/threonine-protein phosphatase 2A regulatory subunit B'' subunit beta-like isoform X1 [K11583]
  ddx39b (115128831): spliceosome RNA helicase DDX39B-like [K12812; EC 5.6.2.7]
  115129206: serine/threonine-protein phosphatase 2A catalytic subunit alpha isoform-like isoform X1 [K04382; EC 3.1.3.16]
  115129385: cleavage stimulation factor subunit 2-like isoform X1 [K14407]
  115129477: polyribonucleotide 5'-hydroxyl-kinase Clp1 [K14399; EC 2.7.1.78]
  115129506: nuclear cap-binding protein subunit 1-like isoform X1 [K12882]
  115129587: regulator of nonsense transcripts 3B-like [K14328]
  115129842: histone deacetylase complex subunit SAP18-like [K14324]
  115130555: serine/threonine-protein phosphatase 2A 55 kDa regulatory subunit B gamma isoform isoform X1 [K04354]
  115130581: eukaryotic peptide chain release factor subunit 1-like [K03265]
  cstf2 (115130613): cleavage stimulation factor subunit 2-like isoform X1 [K14407]
  115130754: nuclear cap-binding protein subunit 1 isoform X1 [K12882]
  upf3b (115130853): regulator of nonsense transcripts 3B isoform X1 [K14328]
  115130950: nuclear RNA export factor 1-like isoform X1 [K14284]
  115131167: polyribonucleotide 5'-hydroxyl-kinase Clp1-like [K14399; EC 2.7.1.78]
  115131481: cleavage and polyadenylation specificity factor subunit 1-like [K14401]
  tardbpa (115132198): TAR DNA-binding protein 43 isoform X1 [K23600]
  115132384: partner of Y14 and mago A [K14294]
  ddx19a (115132426): ATP-dependent RNA helicase DDX19A-like isoform X1 [K18655; EC 5.6.2.7]
  115133226: regulator of nonsense transcripts 2-like isoform X1 [K14327]
  ppp2r5b (115133301): serine/threonine-protein phosphatase 2A 56 kDa regulatory subunit beta isoform isoform X1 [K11584]
  115133440: apoptotic chromatin condensation inducer in the nucleus-like isoform X1 [K12875]
  115133623: serine/threonine-protein phosphatase PP1-beta catalytic subunit isoform X1 [K06269; EC 3.1.3.16]
  115134165: serine/threonine-protein phosphatase 2A regulatory subunit B'' subunit alpha-like [K11583]
  ppp2r2d (115135084): serine/threonine-protein phosphatase 2A 55 kDa regulatory subunit B delta isoform isoform X1 [K04354]
  115135219: serine/threonine-protein phosphatase 2A 56 kDa regulatory subunit delta isoform-like isoform X1 [K11584]
  115135610: nuclear RNA export factor 1-like [K14284]
  115135701: eukaryotic peptide chain release factor subunit 1 [K03265]
  115135728: RNA-binding protein Musashi homolog 2-like isoform X1 [K14411]
  115136183: serine/threonine-protein phosphatase 2A catalytic subunit alpha isoform-like isoform X1 [K04382; EC 3.1.3.16]
  115136218: serine/threonine-protein phosphatase 2A 55 kDa regulatory subunit B beta isoform [K04354]
  115136355: TAR DNA-binding protein 43-like [K23600]
  wdr82 (115136583): WD repeat-containing protein 82 isoform X1 [K14962]
  115136632: RNA-binding protein Musashi homolog 2-like [K14411]
  ppp2r1bb (115137139): serine/threonine-protein phosphatase 2A 65 kDa regulatory subunit A beta isoform-like [K03456]
  115137149: RNA-binding protein FUS-like isoform X1 [K13098]
  acin1b (115137976): LOW QUALITY PROTEIN: apoptotic chromatin condensation inducer in the nucleus-like [K12875]
  115138158: serine/threonine-protein phosphatase PP1-beta catalytic subunit-like [K06269; EC 3.1.3.16]
  115138229: serine/threonine-protein phosphatase 2A 56 kDa regulatory subunit gamma isoform isoform X1 [K11584]
  115138412: polyadenylate-binding protein 4-like [K13126]
  115138416: serine/arginine repetitive matrix protein 1-like [K13171]
  ppp2r5e (115138576): serine/threonine-protein phosphatase 2A 56 kDa regulatory subunit epsilon isoform isoform X1 [K11584]
  ppp2r3c (115138661): serine/threonine-protein phosphatase 2A regulatory subunit B'' subunit gamma [K11583]
  pnn (115138666): pinin-like [K13114]
  115139149: poly(A) polymerase beta-like isoform X1 [K14376; EC 2.7.7.19]
  115139159: LOW QUALITY PROTEIN: cleavage and polyadenylation specificity factor subunit 2-like [K14402]
  115139176: serine/threonine-protein phosphatase PP1-beta catalytic subunit-like [K06269; EC 3.1.3.16]
  115139412: RNA polymerase II subunit A C-terminal domain phosphatase SSU72 isoform X1 [K15544; EC 3.1.3.16]
  rngtt (115139593): mRNA-capping enzyme [K13917; EC 2.7.7.50, 3.6.1.74]
  cpsf3 (115139644): cleavage and polyadenylation specificity factor subunit 3 [K14403; EC 3.1.27.-]
  115139667: serine/threonine-protein phosphatase 2A 56 kDa regulatory subunit alpha isoform-like [K11584]
  gle1 (115139901): nucleoporin GLE1 [K18723]
  115139920: serine/threonine-protein phosphatase PP1-gamma catalytic subunit-like [K06269; EC 3.1.3.16]
  115139939: RNA-binding protein Musashi homolog 1-like isoform X1 [K14411]
  115139995: serine/threonine-protein phosphatase 2A 55 kDa regulatory subunit B alpha isoform-like isoform X1 [K04354]
  115141104: RNA-binding protein 8A isoform X1 [K12876]
  115141107: protein SMG5-like [K11125]
  115141467: RNA-binding protein FUS-like isoform X1 [K13098]
  115141477: serine/threonine-protein phosphatase 2A 65 kDa regulatory subunit A beta isoform [K03456]
  115141629: RNA-binding protein Musashi homolog 1-like isoform X1 [K14411]
  115142578: THO complex subunit 4-like [K12881]
  115142675: eukaryotic initiation factor 4A-III [K13025; EC 5.6.2.7]
  115142893: WD repeat-containing protein 82-like isoform X1 [K14962]
  115143015: RNA-binding protein Musashi homolog 1-like [K14411]
  ssu72 (115143217): RNA polymerase II subunit A C-terminal domain phosphatase SSU72 [K15544; EC 3.1.3.16]
  115143450: TAR DNA-binding protein 43-like [K23600]
  115143528: ATP-dependent RNA helicase DDX19A-like [K18655; EC 5.6.2.7]
  gspt1 (115144191): eukaryotic peptide chain release factor GTP-binding subunit ERF3A isoform X1 [K03267]
  115144391: RNA-binding protein with serine-rich domain 1-like [K14325]
  fip1l1a (115145125): pre-mRNA 3'-end-processing factor FIP1 isoform X1 [K14405]
  115145367: protein mago nashi homolog [K12877]
  115146044: pinin-like [K13114]
  ppp2r5eb (115146154): serine/threonine-protein phosphatase 2A 56 kDa regulatory subunit epsilon isoform isoform X1 [K11584]
  115146304: serine/arginine repetitive matrix protein 1-like isoform X1 [K13171]
  pabpc4 (115146312): polyadenylate-binding protein 4-like isoform X1 [K13126]
  115146444: serine/threonine-protein phosphatase 2A 56 kDa regulatory subunit gamma isoform-like isoform X1 [K11584]
  115146859: LOW QUALITY PROTEIN: telomerase-binding protein EST1A-like [K11124; EC 3.1.-.-]
  115147057: pre-mRNA 3'-end-processing factor FIP1-like isoform X1 [K14405]
  115147121: serine/threonine-protein phosphatase 2A catalytic subunit beta isoform [K04382; EC 3.1.3.16]

Related pathways:
  Nucleocytoplasmic transport; RNA degradation; Spliceosome
